A KEGG organism pathway
Organism: Actinoallomurus sp. NBC_01490 (Prokaryotes > Bacteria > Actinomycetota > Actinoallomurus)
The steps and any description are KEGG's general ones. This genome's genes are matched to them by orthology.

Interactions and regulation (reference wiring, genes placed by orthology)
- Key: -> activation, -| inhibition, => induced expression, =| repressed expression, --- binding, -+- dissociation, ..> indirect effect, -/- lost interaction, ... state change.
- Vancomycin is linked to OG417_51660 [vanSAc] (relation type not given)
- OG417_51660 [vanSAc] -> OG417_51665 [vanRAc] (phosphorylation)
- OG417_51665 [vanRAc] => OG417_35815 [vanX]/OG417_48870 [vanX]

Genes
- OG417_51660: HAMP domain-containing histidine kinase [K18351; EC 2.7.13.3]
- OG417_51665: response regulator transcription factor [K18352]
- OG417_35815: M15 family metallopeptidase [K08641; EC 3.4.13.22]
- OG417_48870: M15 family metallopeptidase [K08641; EC 3.4.13.22]
- OG417_16655: D-alanine--D-alanine ligase [K01921; EC 6.3.2.4]
- OG417_48865: D-alanine--D-alanine ligase [K01921; EC 6.3.2.4]
- alr (OG417_05755): alanine racemase [K01775; EC 5.1.1.1]
- alr (OG417_48875): alanine racemase [K01775; EC 5.1.1.1]
- OG417_20420: UDP-N-acetylmuramoyl-tripeptide--D-alanyl-D-alanine ligase [K01929; EC 6.3.2.10]
- OG417_48860: UDP-N-acetylmuramoyl-tripeptide--D-alanyl-D-alanine ligase [K01929; EC 6.3.2.10]
- mraY (OG417_20425): phospho-N-acetylmuramoyl-pentapeptide-transferase [K01000; EC 2.7.8.13]
- mraY (OG417_26805): phospho-N-acetylmuramoyl-pentapeptide-transferase [K01000; EC 2.7.8.13]
- murG (OG417_20440): undecaprenyldiphospho-muramoylpentapeptide beta-N-acetylglucosaminyltransferase [K02563; EC 2.4.1.227]
- OG417_48880: UDP-N-acetylglucosamine--N-acetylmuramyl-(pentapeptide) pyrophosphoryl-undecaprenol N-acetylglucosamine transferase [K02563; EC 2.4.1.227]

Name of this pathway: Vancomycin resistance - Actinoallomurus sp. NBC_01490
KEGG pathway actq01502
Class: Human Diseases > Drug resistance: antimicrobial

Vancomycin (VCM) is a glycopeptide antibiotic agent that inhibits the synthesis of peptidolgycan in the production of bacterial cell walls. It is active in most Gram-positive bacteria and acts by binding to the D-Ala-D-Ala C-terminus of pentapeptide, thus blocking the addition of subunits to the peptidoglycan backbone. The resistance to VCM was first described among enterococci in the late 1980s in Europe. Subsequently, vancomycin-resistant enteococci (VRE) have been observed in many countries. The genes encoding resistance are carried on plasmids that can tranfer themselves from cell to cell and on tranponsons that can jump from plamids to the chromosome. Up to now, at least six resistance operon types are characterized, namely VanA, VanB, VanC, VanD, VanE and VanG. The VanA and VanB operons are detected on plasmids or in the chromosome, whereas the rest are found in the chromosome. In addition, Streptomyces, which is non-pathogenic, non-glycopeptide-producing actinomycete, also shows high-level resistance to VCM. In Streptomyces, novel genes (vanK and vanJ) are characterized with no counterparts found in the resistance clusters of pathogenic bacteria. The expression of vancomycin resistance pathway is induced by the VanS-VanR two component system, and D-Ala-D-Lac or D-Ala-D-Ser dipsipeptides are formed in place of D-Ala-D-Ala dipeptide. Thus, VCM cannot bind to pentadepsipeptide[D-Lac] or pentadepsipeptide[D-Ser]. The D-Ala-D-Lac variation shows high levels of resistance to VCM, especially in VanA type, wheras the D-Ala-D-Ser variation shows low levels of resistance. The modified pepidoglycan can interact with cross-linking enzymes (PBPs), thus cell wall is successfully formed.
